Organism: Poecilia mexicana. Proteins placed by automatic annotation (unreviewed entries).

Member: phosphatidylinositol-4,5-bisphosphate 3-kinase (EC 2.7.1.153); non-specific serine/threonine protein kinase (EC 2.7.11.1); phosphatidylinositol 3-kinase (EC 2.7.1.137); phosphatidylinositol-4-phosphate 3-kinase (EC 2.7.1.154). Genes: ENSPMEG00000015091.1 (A0A3B3XCW0)
  a 1,2-diacyl-sn-glycero-3-phospho-(1D-myo-inositol-4,5-bisphosphate) + ATP = a 1,2-diacyl-sn-glycero-3-phospho-(1D-myo-inositol-3,4,5-trisphosphate) + ADP + H(+) [RHEA:21292]
  L-seryl-[protein] + ATP = O-phospho-L-seryl-[protein] + ADP + H(+) [RHEA:17989]
  a 1,2-diacyl-sn-glycero-3-phospho-(1D-myo-inositol) + ATP = a 1,2-diacyl-sn-glycero-3-phospho-(1D-myo-inositol-3-phosphate) + ADP + H(+) [RHEA:12709]
  a 1,2-diacyl-sn-glycero-3-phospho-(1D-myo-inositol 4-phosphate) + ATP = a 1,2-diacyl-sn-glycero-3-phospho-(1D-myo-inositol-3,4-bisphosphate) + ADP + H(+) [RHEA:18373]
Member: phosphatidylinositol-4,5-bisphosphate 3-kinase (EC 2.7.1.153); non-specific serine/threonine protein kinase (EC 2.7.11.1); phosphatidylinositol 3-kinase (EC 2.7.1.137). Genes: ENSPMEG00000004187.1 (A0A3B3WK14), ENSPMEG00000018353.1 (A0A3B3XL77)
  a 1,2-diacyl-sn-glycero-3-phospho-(1D-myo-inositol-4,5-bisphosphate) + ATP = a 1,2-diacyl-sn-glycero-3-phospho-(1D-myo-inositol-3,4,5-trisphosphate) + ADP + H(+) [RHEA:21292]
  L-seryl-[protein] + ATP = O-phospho-L-seryl-[protein] + ADP + H(+) [RHEA:17989]
  a 1,2-diacyl-sn-glycero-3-phospho-(1D-myo-inositol) + ATP = a 1,2-diacyl-sn-glycero-3-phospho-(1D-myo-inositol-3-phosphate) + ADP + H(+) [RHEA:12709]
  1-octadecanoyl-2-(5Z,8Z,11Z,14Z)-eicosatetraenoyl-sn-glycero-3-phospho-1D-myo-inositol 4,5-bisphosphate + ATP = 1-octadecanoyl-2-(5Z,8Z,11Z,14Z-eicosatetraenoyl)-sn-glycero-3-phospho-(1D-myo-inositol 3,4,5-triphosphate) + ADP + H(+) [RHEA:43396]
  1,2-dioctanoyl-sn-glycero-3-phospho-(1D-myo-inositol-4,5-bisphosphate) + ATP = 1,2-dioctanoyl-sn-glycero-3-phospho-(1D-myo-inositol-3,4,5-trisphosphate) + ADP + H(+) [RHEA:55632]
Member: phosphatidylinositol-4,5-bisphosphate 3-kinase (EC 2.7.1.153); non-specific serine/threonine protein kinase (EC 2.7.11.1); phosphatidylinositol 3-kinase (EC 2.7.1.137). Genes: ENSPMEG00000012944.1 (A0A3B3YL17)
  a 1,2-diacyl-sn-glycero-3-phospho-(1D-myo-inositol-4,5-bisphosphate) + ATP = a 1,2-diacyl-sn-glycero-3-phospho-(1D-myo-inositol-3,4,5-trisphosphate) + ADP + H(+) [RHEA:21292]
  L-seryl-[protein] + ATP = O-phospho-L-seryl-[protein] + ADP + H(+) [RHEA:17989]
  1-octadecanoyl-2-(5Z,8Z,11Z,14Z)-eicosatetraenoyl-sn-glycero-3-phospho-1D-myo-inositol 4,5-bisphosphate + ATP = 1-octadecanoyl-2-(5Z,8Z,11Z,14Z-eicosatetraenoyl)-sn-glycero-3-phospho-(1D-myo-inositol 3,4,5-triphosphate) + ADP + H(+) [RHEA:43396]
  a 1,2-diacyl-sn-glycero-3-phospho-(1D-myo-inositol) + ATP = a 1,2-diacyl-sn-glycero-3-phospho-(1D-myo-inositol-3-phosphate) + ADP + H(+) [RHEA:12709]
  1,2-dioctanoyl-sn-glycero-3-phospho-(1D-myo-inositol-4,5-bisphosphate) + ATP = 1,2-dioctanoyl-sn-glycero-3-phospho-(1D-myo-inositol-3,4,5-trisphosphate) + ADP + H(+) [RHEA:55632]
Member: phosphatidylinositol-4,5-bisphosphate 3-kinase (EC 2.7.1.153). Genes: ENSPMEG00000005453.1 (A0A3B3WMU3)
  a 1,2-diacyl-sn-glycero-3-phospho-(1D-myo-inositol-4,5-bisphosphate) + ATP = a 1,2-diacyl-sn-glycero-3-phospho-(1D-myo-inositol-3,4,5-trisphosphate) + ADP + H(+) [RHEA:21292]
  1-octadecanoyl-2-(5Z,8Z,11Z,14Z)-eicosatetraenoyl-sn-glycero-3-phospho-1D-myo-inositol 4,5-bisphosphate + ATP = 1-octadecanoyl-2-(5Z,8Z,11Z,14Z-eicosatetraenoyl)-sn-glycero-3-phospho-(1D-myo-inositol 3,4,5-triphosphate) + ADP + H(+) [RHEA:43396]

Pathway: phosphatidylinositol phosphate biosynthesis (phospholipid metabolism) in Poecilia mexicana.
